A KEGG organism pathway
Organism: Pseudomonas sessilinigenes (Prokaryotes > Bacteria > other Gammaproteobacteria > Pseudomonas)
Derived from the reference map by orthology, which does not show that the pathway is active here.

[Reaction sequence 1]
Step 1: 5-Phospho-alpha-D-ribose 1-diphosphate <=> 1-(5-Phospho-D-ribosyl)-ATP. 1-(5-Phospho-D-ribosyl)-ATP + Diphosphate <=> ATP + 5-Phospho-alpha-D-ribose 1-diphosphate (R01071, EC 2.4.2.17). Catalysed by ATP phosphoribosyltransferase: C4K39_0944; ATP phosphoribosyltransferase regulatory subunit: C4K39_0565.
Step 2: 1-(5-Phospho-D-ribosyl)-ATP => Phosphoribosyl-AMP. 1-(5-Phospho-D-ribosyl)-ATP + H2O <=> Phosphoribosyl-AMP + Diphosphate (R04035, EC 3.6.1.31). Catalysed by phosphoribosyl-ATP pyrophosphohydrolase: C4K39_0426.
Step 3: Phosphoribosyl-AMP => 5-(5-Phospho-D-ribosylaminoformimino)-1-(5-phosphoribosyl)-imidazole-4-carboxamide. Phosphoribosyl-AMP + H2O <=> 5-(5-Phospho-D-ribosylaminoformimino)-1-(5-phosphoribosyl)-imidazole-4-carboxamide (R04037, EC 3.5.4.19). Catalysed by phosphoribosyl-AMP cyclohydrolase: C4K39_0427, C4K39_3482.
Step 4: 5-(5-Phospho-D-ribosylaminoformimino)-1-(5-phosphoribosyl)-imidazole-4-carboxamide <=> N-(5'-Phospho-D-1'-ribulosylformimino)-5-amino-1-(5''-phospho-D-ribosyl)-4-imidazolecarboxamide (R04640, EC 5.3.1.16). Catalysed by phosphoribosylformimino-5-aminoimidazole carboxamide ribotide isomerase: C4K39_0375.
Step 5: N-(5'-Phospho-D-1'-ribulosylformimino)-5-amino-1-(5''-phospho-D-ribosyl)-4-imidazolecarboxamide => D-erythro-1-(Imidazol-4-yl)glycerol 3-phosphate. N-(5'-Phospho-D-1'-ribulosylformimino)-5-amino-1-(5''-phospho-D-ribosyl)-4-imidazolecarboxamide + L-Glutamine <=> D-erythro-1-(Imidazol-4-yl)glycerol 3-phosphate + 1-(5'-Phosphoribosyl)-5-amino-4-imidazolecarboxamide + L-Glutamate (R04558, EC 4.3.2.10). Catalysed by imidazole glycerol-phosphate synthase subunit HisF: C4K39_0376; imidazole glycerol-phosphate synthase subunit HisH: C4K39_0373.
Step 6: D-erythro-1-(Imidazol-4-yl)glycerol 3-phosphate => 3-(Imidazol-4-yl)-2-oxopropyl phosphate. D-erythro-1-(Imidazol-4-yl)glycerol 3-phosphate <=> 3-(Imidazol-4-yl)-2-oxopropyl phosphate + H2O (R03457, EC 4.2.1.19). Catalysed by imidazoleglycerol-phosphate dehydratase: C4K39_0372.
Step 7: 3-(Imidazol-4-yl)-2-oxopropyl phosphate <=> L-Histidinol phosphate. L-Histidinol phosphate + 2-Oxoglutarate <=> 3-(Imidazol-4-yl)-2-oxopropyl phosphate + L-Glutamate (R03243, EC 2.6.1.9). Catalysed by histidinol-phosphate aminotransferase: C4K39_0193, C4K39_0947, C4K39_4007, C4K39_6244.
Step 8: L-Histidinol phosphate => L-Histidinol. L-Histidinol phosphate + H2O <=> L-Histidinol + Orthophosphate (R03013, EC 3.1.3.15). Catalysed by histidinol-phosphatase: C4K39_3761, C4K39_6322.
Step 9: L-Histidinol => L-Histidinal. L-Histidinol + NAD+ <=> L-Histidinal + NADH + H+ (R03012, EC 1.1.1.23). Catalysed by histidinol dehydrogenase: C4K39_0946.
Step 10: L-Histidinal => L-Histidine. L-Histidinal + H2O + NAD+ <=> L-Histidine + NADH + H+ (R01163, EC 1.1.1.23). Catalysed by histidinol dehydrogenase: C4K39_0946.

[Reaction sequence 2]
Step 1: L-Histidine => Urocanate. L-Histidine <=> Urocanate + Ammonia (R01168, EC 4.3.1.3). Catalysed by histidine ammonia-lyase: C4K39_0409, C4K39_0476, C4K39_2794.
Step 2: Urocanate => 4-Imidazolone-5-propanoate. 4-Imidazolone-5-propanoate <=> Urocanate + H2O (R02914, EC 4.2.1.49). Catalysed by urocanate hydratase: C4K39_0407.
Step 3: 4-Imidazolone-5-propanoate => N-Formimino-L-glutamate. 4-Imidazolone-5-propanoate + H2O <=> N-Formimino-L-glutamate (R02288, EC 3.5.2.7). Catalysed by imidazolonepropionase: C4K39_0411.
Step 4: N-Formimino-L-glutamate => N-Formyl-L-glutamate. N-Formimino-L-glutamate + H2O <=> N-Formyl-L-glutamate + Ammonia (R02286, EC 3.5.3.13). Catalysed by formimidoylglutamate deiminase: C4K39_0404.
Step 5: N-Formyl-L-glutamate => L-Glutamate. N-Formyl-L-glutamate + H2O <=> Formate + L-Glutamate (R00525, EC 3.5.1.68). Catalysed by N-formylglutamate deformylase: C4K39_0412.

[Further reactions]
- L-Glutamate + L-Cysteine => gamma-L-Glutamyl-L-cysteine. ATP + L-Glutamate + L-Cysteine <=> ADP + Orthophosphate + gamma-L-Glutamyl-L-cysteine (R00894, EC 6.3.2.2). Catalysed by glutamate---cysteine ligase: C4K39_0277, C4K39_1940.
- Imidazole-4-acetaldehyde => Imidazole-4-acetate. Imidazole-4-acetaldehyde + NAD+ + H2O <=> Imidazole-4-acetate + NADH + H+ (R04065, EC 1.2.1.3). Catalysed by aldehyde dehydrogenase (NAD+): C4K39_3057, C4K39_5002, C4K39_5611.
- N-Methylhistamine => Methylimidazole acetaldehyde. N-Methylhistamine + H2O + Oxygen <=> Methylimidazole acetaldehyde + Ammonia + Hydrogen peroxide (R04674, EC 1.4.3.4). Catalysed by monoamine oxidase: C4K39_1428.

This pathway is Histidine metabolism - Pseudomonas sessilinigenes.
KEGG pathway psep00340
Class: Metabolism > Amino acid metabolism

[Modules complete in this genome]
- Histidine biosynthesis, PRPP => histidine (M00026)
- Histidine degradation, histidine => N-formiminoglutamate => glutamate (M00045)
